Tyrosine metabolism - Ningiella algicola
KEGG pathway nix00350
Organism: Ningiella algicola (Prokaryotes > Bacteria > other Gammaproteobacteria > Ningiella)
Genes are placed on KEGG's reference pathway by orthology. The organism may not use every step.
Only part of this genome's gene assignments is listed here.
Class: Metabolism > Amino acid metabolism

## Reactions
- 4-Maleylacetoacetate <=> 4-Fumarylacetoacetate (R03181, EC 5.2.1.2). Catalysed by maleylacetoacetate isomerase: maiA (PN836_000135).
